N-acetylmuramate degradation in Serinibacter salmoneus

Class: Amino-sugar metabolism. Proteins placed by automatic annotation (unreviewed entries).

Member: N-acetylmuramic acid 6-phosphate etherase (EC 4.2.1.126). Genes: murQ (ATL40_1642, A0A2A9D2I2)
  N-acetyl-D-muramate 6-phosphate + H2O = N-acetyl-D-glucosamine 6-phosphate + (R)-lactate [RHEA:26410]
